16bestgem Ascophyllum nodosum MALE: L-cysteine biosynthesis VI (reverse transsulfuration)
Organism: Ascophyllum nodosum
3 reactions and 8 genes.

- S-adenosyl-L-homocysteine + H2O => adenine + S-ribosyl-L-homocysteine in the cytosol. S-Adenosyl-L-homocysteine homocysteinylribohydrolase, encoded by A_nodosum_M_contig628_45_3.
- L-cystathionine + H2O => L-cysteine + 2-oxobutanoate + ammonium in the cytosol. cystathionine gamma-lyase, encoded by (A_nodosum_M_contig1504_20_1 and A_nodosum_M_contig1504_18_1) or (A_nodosum_M_contig121_66_1) or (A_nodosum_M_contig2626_2_3) or (A_nodosum_M_contig135_11_6).
- L-serine + acetyl-CoA => O-acetyl-L-serine + CoA in the cytosol. serine O-acetyltransferase, encoded by (A_nodosum_M_contig2846_3_2) or (A_nodosum_M_contig88_36_1).

Genes: A_nodosum_M_contig628_45_3, A_nodosum_M_contig1504_20_1, A_nodosum_M_contig1504_18_1, A_nodosum_M_contig121_66_1, A_nodosum_M_contig2626_2_3, A_nodosum_M_contig135_11_6, A_nodosum_M_contig2846_3_2, A_nodosum_M_contig88_36_1